A KEGG organism pathway
Organism: Polaribacter sp. Q13 (Prokaryotes > Bacteria > Bacteroidota > Polaribacter)
Derived from the reference map by orthology, which does not show that the pathway is active here.

Reaction sequence 1
1. Acetyl-CoA <=> Acetyl phosphate. Acetyl-CoA + Orthophosphate <=> CoA + Acetyl phosphate (R00230, EC 2.3.1.8). Catalysed by phosphate acetyltransferase: pta (JOP69_00695).
2. Acetyl phosphate <=> Acetate. ATP + Acetate <=> ADP + Acetyl phosphate (R00315, EC 2.7.2.1). Catalysed by acetate kinase: JOP69_00690.

Further reactions
  Taurine => 5-L-Glutamyl-taurine. (5-L-Glutamyl)-peptide + Taurine <=> Peptide + 5-L-Glutamyl-taurine (R01687, EC 2.3.2.2). Catalysed by gamma-glutamyltranspeptidase / glutathione hydrolase: ggt (JOP69_17160).
  L-Alanine <=> Pyruvate. L-Alanine + NAD+ + H2O <=> Pyruvate + Ammonia + NADH + H+ (R00396, EC 1.4.1.1). Catalysed by alanine dehydrogenase: JOP69_02675, ald (JOP69_04240).

This pathway is Taurine and hypotaurine metabolism - Polaribacter sp. Q13.
KEGG pathway polq00430
Class: Metabolism > Metabolism of other amino acids

Modules complete in this genome
  Phosphate acetyltransferase-acetate kinase pathway, acetyl-CoA => acetate (M00579)
